Cell wall organisation > hemicellulose > heteromannan > biosynthesis > mannan synthase activities > mannan synthase (CSLA)
Magnolia biondii, MapMan bin assignment (PLAZA 5.0)

Identifier: 21.2.3.1.1.1
Parent bin: Cell wall organisation > hemicellulose > heteromannan > biosynthesis > mannan synthase activities

Genes assigned to this bin (3):
- MBI17_g30595_MAGBIO
- MBI18_g45985_MAGBIO
- MBI01_g39689_MAGBIO
